One subsystem of AGORA2 Prevotella enoeca JCM 12259, a genome-scale metabolic model of Prevotella enoeca JCM 12259, version 2.01: 5 reactions and 8 genes.
Reactions are grouped by the subsystem they have in other AGORA2 strains.

1. glutamate racemase, EC 5.1.1.3
   D-Glutamate ⇌ L-glutamate  (cytoplasm)
   Genes: g.242258.CDS.368

2. Glutamine Synthetase, EC 6.3.1.2
   ATP + L-glutamate + Ammonium → ADP + L-glutamine + proton + hydrogenphosphate  (cytoplasm)
   Genes: g.242258.CDS.2498

3. glutaminase, EC 1.4.1.13, 1.4.7.1, 3.5.1.2, 3.5.1.38, 4.3.3.6, 6.3.4.2, 6.3.5.2, 6.3.5.4, 6.3.5.5
   L-glutamine + Water → L-glutamate + Ammonium  (cytoplasm)
   Genes: g.242258.CDS.1142

4. glutamate dehydrogenase (NADP), EC 1.4.1.4
   L-glutamate + Water + Nicotinamide adenine dinucleotide phosphate ⇌ 2-Oxoglutarate + proton + Nicotinamide adenine dinucleotide phosphate - reduced + Ammonium  (cytoplasm)
   Genes: g.242258.CDS.782

5. L-Glutamate:NADP+ oxidoreductase (transaminating), EC 1.4.1.13
   2 L-glutamate + Nicotinamide adenine dinucleotide phosphate ⇌ 2-Oxoglutarate + L-glutamine + proton + Nicotinamide adenine dinucleotide phosphate - reduced  (cytoplasm)
   Genes: (g.242258.CDS.1551 or g.242258.CDS.479) and (g.242258.CDS.1354 or g.242258.CDS.1479)

Genes: g.242258.CDS.2498, g.242258.CDS.782, g.242258.CDS.1142, g.242258.CDS.1551, g.242258.CDS.479, g.242258.CDS.1354, g.242258.CDS.1479, g.242258.CDS.368

Subsystem: Glutamate metabolism